Pathway: Protein export - Methanothermus fervidus
KEGG pathway mfv03060
Organism: Methanothermus fervidus (Prokaryotes > Archaea > Methanobacteriota > Methanothermus)
The steps and any description are KEGG's general ones. This genome's genes are matched to them by orthology.
Class: Genetic Information Processing > Folding, sorting and degradation

Genes
- Mfer_0876: protein translocase subunit secY/sec61 alpha [K03076]
- Mfer_1168: SecD/SecF/SecDF export membrane protein [K03072]
- Mfer_1169: SecD/SecF/SecDF export membrane protein [K03074]
- Mfer_1005: signal recognition particle subunit FFH/SRP54 (srp54) [K03106; EC 3.6.5.4]
- Mfer_R0006: RNA component of signal recognition particle [K01983]
- Mfer_0163: signal recognition particle-docking protein FtsY [K03110]
- Mfer_0141: protein translocase subunit secE/sec61 gamma [K07342]
- Mfer_1297: Ribonucleoprotein complex SRP, Srp19 component [K03105]
- Mfer_0805: arsenite efflux ATP-binding protein ArsA [K01551; EC 7.3.2.7, 7.3.-.-]
- Mfer_0079: archaean signal peptidase [K13280; EC 3.4.21.89]
